Organism: Actinidia chinensis
Source: MapMan bin assignment (PLAZA 5.0)

Genes assigned to this bin (6):
Actinidia31262, Actinidia07919, Actinidia07086, Actinidia05414, Actinidia19758, Actinidia37269

MapMan bin: Cytoskeleton organisation > microtubular network > Kinesin microtubule-based motor protein activities > motor protein (Kinesin-5)
Identifier: 20.1.3.4
Parent bin: Cytoskeleton organisation > microtubular network > Kinesin microtubule-based motor protein activities
